Monobactam biosynthesis - Azorhizobium caulinodans
KEGG pathway azc00261
Organism: Azorhizobium caulinodans (Prokaryotes > Bacteria > Alphaproteobacteria > Azorhizobium)
Projected from a reference pathway through KEGG orthologs, so not all of it need apply to this organism.
Class: Metabolism > Biosynthesis of other secondary metabolites

Monobactams are beta-lactam antibiotics containing a monocyclic beta-lactam nucleus, which is structurally different from penicillin and cephalosporin core structures with another fused ring. This diagram shows biosynthesis of nocardicin A, a naturally occurring monobactam, via the pentapeptide formed by condensation of L-4-hydroxyphenylglycine (L-pHPG), L-arginine and L-serine. Other naturally occurring monobactams are also shown but the biosynthetic pathway is not yet fully characterized. Sulfazecin and other 3-aminomonobactamic acid derivatives are derived from serine or threonine, and tabtoxinine-beta-lactam is a phytotoxin. Aztreonam, a synthetic monobactam originally isolated as SQ 26,180 from Chromobacterium violaceum, is the first clinically used monobactam.

Reactions:
- L-Aspartate => 4-Phospho-L-aspartate. ATP + L-Aspartate <=> ADP + 4-Phospho-L-aspartate (R00480, EC 2.7.2.4). Catalysed by aspartate kinase: AZC_4490.
- Sulfate => Adenylyl sulfate. ATP + Sulfate <=> Diphosphate + Adenylyl sulfate (R00529, EC 2.7.7.4). Catalysed by bifunctional enzyme CysN/CysC: AZC_0928; sulfate adenylyltransferase subunit 2: AZC_0927.
- Pyruvate + L-Aspartate 4-semialdehyde => (2S,4S)-4-Hydroxy-2,3,4,5-tetrahydrodipicolinate. L-Aspartate 4-semialdehyde + Pyruvate <=> (2S,4S)-4-Hydroxy-2,3,4,5-tetrahydrodipicolinate + H2O (R10147, EC 4.3.3.7). Catalysed by 4-hydroxy-tetrahydrodipicolinate synthase: AZC_0177, AZC_1243, AZC_2692, AZC_2478, AZC_0731, AZC_2857, AZC_2649, AZC_2685.
- (2S,4S)-4-Hydroxy-2,3,4,5-tetrahydrodipicolinate => 2,3,4,5-Tetrahydrodipicolinate. 2,3,4,5-Tetrahydrodipicolinate + NAD+ + H2O <=> (2S,4S)-4-Hydroxy-2,3,4,5-tetrahydrodipicolinate + NADH + H+ (R04198, EC 1.17.1.8). Catalysed by 4-hydroxy-tetrahydrodipicolinate reductase: AZC_0157.
- (2S,4S)-4-Hydroxy-2,3,4,5-tetrahydrodipicolinate => 2,3,4,5-Tetrahydrodipicolinate. 2,3,4,5-Tetrahydrodipicolinate + NADP+ + H2O <=> (2S,4S)-4-Hydroxy-2,3,4,5-tetrahydrodipicolinate + NADPH + H+ (R04199, EC 1.17.1.8). Catalysed by 4-hydroxy-tetrahydrodipicolinate reductase: AZC_0157.
- (S)-4-Hydroxymandelate => 4-Hydroxyphenylglyoxylate. (S)-4-Hydroxymandelate + Oxygen <=> 4-Hydroxyphenylglyoxylate + Hydrogen peroxide (R06633, EC 1.1.3.46). Catalysed by 4-hydroxymandelate oxidase: AZC_1619.

Other genes on the map:
- AZC_3731: aspartate-semialdehyde dehydrogenase [K00133; EC 1.2.1.11]
